Organism: Brassica napus
Source: MapMan bin assignment (PLAZA 5.0)

Ferredoxin carrier activities (21):
C05p32020, A09p16970, A06p07730, C04p25790, C05p09310, A01p22650, C03p31820, A03p26560, A08p09010, A04p20980, A01p29720, A08p33710, C01p37530, C01p28240, C04p56770, C09p21010, A07p18260, A10p27490, A09p33660, A03p68820, C04p24080

Ferredoxin-NADP reductase (FNR) activity (14):
C08p19890 A07p16060 C07p23430 C05p46540 A03p31810 A08p29530 A02p34710 A09p03110 C03p38820 C02p53270 C09p03290 A05p30660 C09p00870 A09p00240

MapMan bin: Photosynthesis > photophosphorylation > linear electron flow
Identifier: 1.1.5
Parent bin: Photosynthesis > photophosphorylation
Child terms with annotated genes: Photosynthesis > photophosphorylation > linear electron flow > ferredoxin electron carrier activities (21); Photosynthesis > photophosphorylation > linear electron flow > ferredoxin-NADP reductase (FNR) activity (14)
